Gluconeogenesis in Naja naja

Class: Carbohydrate biosynthesis. Proteins placed by automatic annotation (unreviewed entries).

Member: phosphoenolpyruvate carboxykinase (GTP) (EC 4.1.1.32). Genes: PCK1 (A0A8C6VDU9)
  oxaloacetate + GTP = phosphoenolpyruvate + GDP + CO2 [RHEA:10388]
  L-seryl-[protein] + GTP = O-phospho-L-seryl-[protein] + GDP + H(+) [RHEA:64020]
Member: fructose-bisphosphatase (EC 3.1.3.11). Genes: FBP1 (A0A8C6YAX6), FBP2 (A0A8C6YC00)
  beta-D-fructose 1,6-bisphosphate + H2O = beta-D-fructose 6-phosphate + phosphate [RHEA:11064]
Member: glucose-6-phosphatase (EC 3.1.3.9). Genes: G6PC1 (A0A8C6XFQ3), ENSNNAG00000009242.1 (A0A8C6XG75)
  D-glucose 6-phosphate + H2O = D-glucose + phosphate [RHEA:16689]
Member: triose-phosphate isomerase (EC 5.3.1.1); methylglyoxal synthase (EC 4.2.3.3). Genes: ENSNNAG00000014227.1 (A0A8C6XY31), ENSNNAG00000014318.1 (A0A8C6Y298)
  D-glyceraldehyde 3-phosphate = dihydroxyacetone phosphate [RHEA:18585]
  dihydroxyacetone phosphate = methylglyoxal + phosphate [RHEA:17937]
Other members. Genes: G6PC3 (A0A8C6X3G7), PC (A0A8C6YFH3), PCK2 (A0A8C7DTN2)
